Pathway: Arginine and proline metabolism - Chromobacterium haemolyticum
KEGG pathway chae00330
Organism: Chromobacterium haemolyticum (Prokaryotes > Bacteria > Betaproteobacteria > Chromobacterium)
The steps and any description are KEGG's general ones. This genome's genes are matched to them by orthology.
Class: Metabolism > Amino acid metabolism

## Arginine succinyltransferase pathway, arginine => glutamate (module M00879, complete in this genome)
1. L-Arginine => N2-Succinyl-L-arginine. Succinyl-CoA + L-Arginine <=> CoA + N2-Succinyl-L-arginine (R00832, EC 2.3.1.109). Catalysed by arginine N-succinyltransferase: astA (CH06BL_13300), astA (CH06BL_13310).
2. N2-Succinyl-L-arginine => N2-Succinyl-L-ornithine. N2-Succinyl-L-arginine + 2 H2O <=> N2-Succinyl-L-ornithine + CO2 + 2 Ammonia (R04189, EC 3.5.3.23). Catalysed by succinylarginine dihydrolase: astB (CH06BL_13330).
3. N2-Succinyl-L-ornithine => N-Succinyl-L-glutamate 5-semialdehyde. N2-Succinyl-L-ornithine + 2-Oxoglutarate <=> N-Succinyl-L-glutamate 5-semialdehyde + L-Glutamate (R04217, EC 2.6.1.81). Catalysed by succinylornithine aminotransferase: argD1 (CH06BL_13290).
4. N-Succinyl-L-glutamate 5-semialdehyde => N-Succinyl-L-glutamate. N-Succinyl-L-glutamate 5-semialdehyde + NAD+ + H2O <=> N-Succinyl-L-glutamate + NADH + H+ (R05049, EC 1.2.1.71). Catalysed by succinylglutamic semialdehyde dehydrogenase: astD (CH06BL_13320).
5. N-Succinyl-L-glutamate => L-Glutamate. N-Succinyl-L-glutamate + H2O <=> L-Glutamate + Succinate (R00411, EC 3.5.1.96). Catalysed by succinylglutamate desuccinylase: astE (CH06BL_18390).

## Proline biosynthesis, glutamate => proline (module M00015, complete in this genome)
1. L-Glutamate => L-Glutamyl 5-phosphate. ATP + L-Glutamate <=> ADP + L-Glutamyl 5-phosphate (R00239, EC 2.7.2.11). Catalysed by glutamate 5-kinase: proB (CH06BL_03510).
2. L-Glutamyl 5-phosphate => L-Glutamate 5-semialdehyde. L-Glutamate 5-semialdehyde + Orthophosphate + NADP+ <=> L-Glutamyl 5-phosphate + NADPH + H+ (R03313, EC 1.2.1.41). Catalysed by glutamate-5-semialdehyde dehydrogenase: proA (CH06BL_02770).
3. L-Glutamate 5-semialdehyde <=> (S)-1-Pyrroline-5-carboxylate. L-Glutamate 5-semialdehyde <=> (S)-1-Pyrroline-5-carboxylate + H2O (R03314). Non-enzymatic.
4. (S)-1-Pyrroline-5-carboxylate <=> L-Proline. L-Proline + NADP+ <=> (S)-1-Pyrroline-5-carboxylate + NADPH + H+ (R01251, EC 1.5.1.2). Catalysed by pyrroline-5-carboxylate reductase: proC (CH06BL_45510).

## Proline degradation, proline => glutamate (module M00970, complete in this genome)
1. L-Proline => (S)-1-Pyrroline-5-carboxylate. L-Proline + Quinone <=> (S)-1-Pyrroline-5-carboxylate + Hydroquinone (R01253, EC 1.5.5.2). Catalysed by RHH-type transcriptional regulator, proline utilization regulon repressor / proline dehydrogenase / delta 1-pyrroline-5-carboxylate dehydrogenase: putA (CH06BL_28190).
2. (S)-1-Pyrroline-5-carboxylate <=> L-Glutamate 5-semialdehyde. L-Glutamate 5-semialdehyde <=> (S)-1-Pyrroline-5-carboxylate + H2O (R03314). Non-enzymatic.
3. L-Glutamate 5-semialdehyde => L-Glutamate. L-Glutamate 5-semialdehyde + NADP+ + H2O <=> L-Glutamate + NADPH + H+ (R13148, EC 1.2.1.88). Catalysed by RHH-type transcriptional regulator, proline utilization regulon repressor / proline dehydrogenase / delta 1-pyrroline-5-carboxylate dehydrogenase: putA.

## Proline metabolism (module M00972, partly present)
1. L-Ornithine <=> L-Glutamate 5-semialdehyde. L-Ornithine + 2-Oxoglutarate <=> L-Glutamate 5-semialdehyde + L-Glutamate (R00667, EC 2.6.1.13). Catalysed by ornithine--oxo-acid transaminase: CH06BL_23400.
2. L-Glutamate 5-semialdehyde <=> (S)-1-Pyrroline-5-carboxylate. L-Glutamate 5-semialdehyde <=> (S)-1-Pyrroline-5-carboxylate + H2O (R03314). Non-enzymatic.
3. (S)-1-Pyrroline-5-carboxylate <=> L-Proline. L-Proline + NAD+ <=> (S)-1-Pyrroline-5-carboxylate + NADH + H+ (R01248, EC 1.5.1.2). Catalysed by pyrroline-5-carboxylate reductase: proC. Alternatively: Reaction R01251 (proC), as in step 4 of module M00015.
4. L-Proline => (S)-1-Pyrroline-5-carboxylate. Reaction R01253 (putA), as in step 1 of module M00970.

## Polyamine biosynthesis, arginine => agmatine => putrescine => spermidine (module M00133, partly present)
1. L-Arginine => Agmatine. L-Arginine <=> Agmatine + CO2 (R00566, EC 4.1.1.19). Catalysed by arginine decarboxylase: CH06BL_39740; arginine decarboxylase: CH06BL_17930, speA (CH06BL_18400).
2. Agmatine => Putrescine. Agmatine + H2O <=> Putrescine + Urea (R01157, EC 3.5.3.11). Catalysed by agmatinase: speB (CH06BL_01360).
3. New starting compound: S-Adenosyl-L-methionine => S-Adenosylmethioninamine. Reaction R00178. No gene is listed for this step.
4. S-Adenosylmethioninamine + Putrescine => Spermidine. S-Adenosylmethioninamine + Putrescine <=> 5'-Methylthioadenosine + Spermidine (R01920, EC 2.5.1.16). Catalysed by spermidine synthase: speE (CH06BL_04710).

## GABA biosynthesis, prokaryotes, putrescine => GABA (module M00136, partly present)
1. Putrescine => gamma-L-Glutamylputrescine. Reaction R07414. No gene is listed for this step.
2. gamma-L-Glutamylputrescine => gamma-Glutamyl-gamma-aminobutyraldehyde. gamma-L-Glutamylputrescine + H2O + Oxygen <=> gamma-Glutamyl-gamma-aminobutyraldehyde + Ammonia + Hydrogen peroxide (R07415, EC 1.4.3.-). Catalysed by gamma-glutamylputrescine oxidase: CH06BL_04540, CH06BL_11400.
3. gamma-Glutamyl-gamma-aminobutyraldehyde => 4-(L-gamma-Glutamylamino)butanoate. gamma-Glutamyl-gamma-aminobutyraldehyde + NAD+ + H2O <=> 4-(L-gamma-Glutamylamino)butanoate + NADH + H+ (R07417, EC 1.2.1.99). Catalysed by 4-(gamma-glutamylamino)butanal dehydrogenase: CH06BL_13070, CH06BL_16660. Alternatively: gamma-Glutamyl-gamma-aminobutyraldehyde + NADP+ + H2O <=> 4-(L-gamma-Glutamylamino)butanoate + NADPH + H+ (R07418, EC 1.2.1.99). Catalysed by 4-(gamma-glutamylamino)butanal dehydrogenase: CH06BL_13070, CH06BL_16660.
4. 4-(L-gamma-Glutamylamino)butanoate => 4-Aminobutanoate. Reaction R07419. No gene is listed for this step.

## Further reactions
- 4-Guanidinobutanamide => 4-Guanidinobutanoate. 4-Guanidinobutanamide + H2O <=> 4-Guanidinobutanoate + Ammonia (R03180, EC 3.5.1.4). Catalysed by amidase: CH06BL_25000.
- 4-Guanidinobutanoate <=> 4-Aminobutanoate. 4-Guanidinobutanoate + H2O <=> 4-Aminobutanoate + Urea (R01990, EC 3.5.3.7). Catalysed by guanidinobutyrase: speB (CH06BL_32800).
- L-Arginine => 5-Guanidino-2-oxopentanoate. L-Arginine + Pyruvate <=> 5-Guanidino-2-oxopentanoate + L-Alanine (R08197, EC 2.6.1.84). Catalysed by arginine:pyruvate transaminase: aruH (CH06BL_12510).
- Agmatine => N-Carbamoylputrescine. Agmatine + H2O <=> N-Carbamoylputrescine + Ammonia (R01416, EC 3.5.3.12). Catalysed by agmatine deiminase: CH06BL_30810.
- Putrescine => 4-Aminobutyraldehyde. Putrescine + Pyruvate <=> 4-Aminobutyraldehyde + L-Alanine (R08714, EC 2.6.1.113). Catalysed by putrescine---pyruvate transaminase: spuC (CH06BL_16710), CH06BL_28990.
- L-Glutamate 5-semialdehyde => L-Glutamate. L-Glutamate 5-semialdehyde + NAD+ + H2O <=> L-Glutamate + NADH + H+ (R00245, EC 1.2.1.88). Catalysed by RHH-type transcriptional regulator, proline utilization regulon repressor / proline dehydrogenase / delta 1-pyrroline-5-carboxylate dehydrogenase: putA.
- (S)-1-Pyrroline-5-carboxylate => L-Glutamate. (S)-1-Pyrroline-5-carboxylate + NAD+ + 2 H2O <=> L-Glutamate + NADH + H+ (R00707, EC 1.2.1.88). Catalysed by RHH-type transcriptional regulator, proline utilization regulon repressor / proline dehydrogenase / delta 1-pyrroline-5-carboxylate dehydrogenase: putA.
- L-1-Pyrroline-3-hydroxy-5-carboxylate => Hydroxyproline. Hydroxyproline + NAD+ <=> L-1-Pyrroline-3-hydroxy-5-carboxylate + NADH + H+ (R03291, EC 1.5.1.2). Catalysed by pyrroline-5-carboxylate reductase: proC.
- L-1-Pyrroline-3-hydroxy-5-carboxylate => Hydroxyproline. Hydroxyproline + NADP+ <=> L-1-Pyrroline-3-hydroxy-5-carboxylate + NADPH + H+ (R03293, EC 1.5.1.2). Catalysed by pyrroline-5-carboxylate reductase: proC.
- L-4-Hydroxyglutamate semialdehyde => L-erythro-4-Hydroxyglutamate. L-erythro-4-Hydroxyglutamate + NADH + H+ <=> L-4-Hydroxyglutamate semialdehyde + NAD+ + H2O (R05051, EC 1.2.1.88). Catalysed by RHH-type transcriptional regulator, proline utilization regulon repressor / proline dehydrogenase / delta 1-pyrroline-5-carboxylate dehydrogenase: putA.
- L-1-Pyrroline-3-hydroxy-5-carboxylate => L-erythro-4-Hydroxyglutamate. L-1-Pyrroline-3-hydroxy-5-carboxylate + NAD+ + 2 H2O <=> L-erythro-4-Hydroxyglutamate + NADH + H+ (R04444, EC 1.2.1.88). Catalysed by RHH-type transcriptional regulator, proline utilization regulon repressor / proline dehydrogenase / delta 1-pyrroline-5-carboxylate dehydrogenase: putA.
- L-1-Pyrroline-3-hydroxy-5-carboxylate => L-erythro-4-Hydroxyglutamate. L-1-Pyrroline-3-hydroxy-5-carboxylate + NADP+ + 2 H2O <=> L-erythro-4-Hydroxyglutamate + NADPH + H+ (R04445, EC 1.2.1.88). Catalysed by RHH-type transcriptional regulator, proline utilization regulon repressor / proline dehydrogenase / delta 1-pyrroline-5-carboxylate dehydrogenase: putA.
- Peptide => L-Proline. Peptide + H2O <=> L-Proline + Peptide (R00135, EC 3.4.11.5). Catalysed by proline iminopeptidase: CH06BL_01520.

## Modules complete in this genome
- Proline biosynthesis, glutamate => proline (M00015)
- Arginine succinyltransferase pathway, arginine => glutamate (M00879)
- Proline degradation, proline => glutamate (M00970)
